Galactose metabolism in Mycobacterium shottsii

Class: Carbohydrate metabolism. Proteins placed by automatic annotation (unreviewed entries).

Member: UDP-glucose--hexose-1-phosphate uridylyltransferase (EC 2.7.7.12). Genes: galT (MSHO_27090, A0A7I7LC93)
  alpha-D-galactose 1-phosphate + UDP-alpha-D-glucose = alpha-D-glucose 1-phosphate + UDP-alpha-D-galactose [RHEA:13989]
